UMP biosynthesis via salvage pathway in Phyllobacterium sophorae

Class: Pyrimidine metabolism. Proteins placed by automatic annotation (unreviewed entries).

Sub-pathway: UMP from uracil
Step 1 of 1: uracil phosphoribosyltransferase (EC 2.4.2.9). Genes: upp (CU103_03145, A0A2P7BLP0)
  UMP + diphosphate = 5-phospho-alpha-D-ribose 1-diphosphate + uracil [RHEA:13017]
